Organism: Castanea mollissima
Source: PlantRegMap (part 1 of 5)

Genes with the motif in their promoter (5064):
augustus_masked-scaffold00013-abinit-gene-0.2, augustus_masked-scaffold00018-abinit-gene-1.16, augustus_masked-scaffold00019-abinit-gene-0.5, augustus_masked-scaffold00019-abinit-gene-1.8, augustus_masked-scaffold00026-abinit-gene-1.2, augustus_masked-scaffold00033-abinit-gene-2.0, augustus_masked-scaffold00044-abinit-gene-1.7, augustus_masked-scaffold00046-abinit-gene-0.9, augustus_masked-scaffold00047-abinit-gene-0.2, augustus_masked-scaffold00053-abinit-gene-0.9, augustus_masked-scaffold00059-abinit-gene-1.14, augustus_masked-scaffold00073-abinit-gene-1.13, augustus_masked-scaffold00073-abinit-gene-1.4, augustus_masked-scaffold00076-abinit-gene-0.19, augustus_masked-scaffold00081-abinit-gene-1.0, augustus_masked-scaffold00081-abinit-gene-1.2, augustus_masked-scaffold00084-abinit-gene-1.17, augustus_masked-scaffold00100-abinit-gene-0.5, augustus_masked-scaffold00103-abinit-gene-1.2, augustus_masked-scaffold00110-abinit-gene-1.10, augustus_masked-scaffold00114-abinit-gene-0.13, augustus_masked-scaffold00123-abinit-gene-0.6, augustus_masked-scaffold00133-abinit-gene-0.4, augustus_masked-scaffold00134-abinit-gene-1.2, augustus_masked-scaffold00147-abinit-gene-1.5,
augustus_masked-scaffold00155-abinit-gene-1.5, augustus_masked-scaffold00162-abinit-gene-0.4, augustus_masked-scaffold00191-abinit-gene-0.1, augustus_masked-scaffold00192-abinit-gene-0.4, augustus_masked-scaffold00214-abinit-gene-0.0, augustus_masked-scaffold00219-abinit-gene-0.3, augustus_masked-scaffold00230-abinit-gene-0.11, augustus_masked-scaffold00234-abinit-gene-1.3, augustus_masked-scaffold00243-abinit-gene-1.7, augustus_masked-scaffold00245-abinit-gene-0.0, augustus_masked-scaffold00318-abinit-gene-1.7, augustus_masked-scaffold00326-abinit-gene-0.10, augustus_masked-scaffold00332-abinit-gene-0.9, augustus_masked-scaffold00361-abinit-gene-0.4, augustus_masked-scaffold00361-abinit-gene-0.7, augustus_masked-scaffold00362-abinit-gene-0.0, augustus_masked-scaffold00381-abinit-gene-0.2, augustus_masked-scaffold00382-abinit-gene-1.2, augustus_masked-scaffold00395-abinit-gene-0.1, augustus_masked-scaffold00396-abinit-gene-0.8, augustus_masked-scaffold00400-abinit-gene-0.15, augustus_masked-scaffold00434-abinit-gene-1.1, augustus_masked-scaffold00438-abinit-gene-1.2, augustus_masked-scaffold00454-abinit-gene-1.6, augustus_masked-scaffold00485-abinit-gene-0.2,
augustus_masked-scaffold00491-abinit-gene-0.10, augustus_masked-scaffold00499-abinit-gene-1.5, augustus_masked-scaffold00500-abinit-gene-0.5, augustus_masked-scaffold00530-abinit-gene-0.1, augustus_masked-scaffold00539-abinit-gene-1.5, augustus_masked-scaffold00551-abinit-gene-0.3, augustus_masked-scaffold00552-abinit-gene-0.0, augustus_masked-scaffold00589-abinit-gene-0.13, augustus_masked-scaffold00600-abinit-gene-0.11, augustus_masked-scaffold00619-abinit-gene-0.8, augustus_masked-scaffold00659-abinit-gene-0.1, augustus_masked-scaffold00664-abinit-gene-0.3, augustus_masked-scaffold00671-abinit-gene-0.5, augustus_masked-scaffold00676-abinit-gene-0.11, augustus_masked-scaffold00678-abinit-gene-0.6, augustus_masked-scaffold00697-abinit-gene-0.3, augustus_masked-scaffold00703-abinit-gene-0.10, augustus_masked-scaffold00729-abinit-gene-0.0, augustus_masked-scaffold00732-abinit-gene-0.7, augustus_masked-scaffold00732-abinit-gene-0.8, augustus_masked-scaffold00737-abinit-gene-0.14, augustus_masked-scaffold00744-abinit-gene-0.7, augustus_masked-scaffold00749-abinit-gene-0.7, augustus_masked-scaffold00766-abinit-gene-0.13, augustus_masked-scaffold00771-abinit-gene-0.3,
augustus_masked-scaffold00774-abinit-gene-0.19, augustus_masked-scaffold00776-abinit-gene-0.9, augustus_masked-scaffold00792-abinit-gene-0.5, augustus_masked-scaffold00813-abinit-gene-0.13, augustus_masked-scaffold00823-abinit-gene-0.7, augustus_masked-scaffold00846-abinit-gene-0.7, augustus_masked-scaffold00870-abinit-gene-0.0, augustus_masked-scaffold00872-abinit-gene-0.9, augustus_masked-scaffold00891-abinit-gene-0.9, augustus_masked-scaffold00894-abinit-gene-0.4, augustus_masked-scaffold00895-abinit-gene-0.8, augustus_masked-scaffold00922-abinit-gene-0.6, augustus_masked-scaffold00930-abinit-gene-0.12, augustus_masked-scaffold00930-abinit-gene-0.13, augustus_masked-scaffold00932-abinit-gene-0.15, augustus_masked-scaffold00952-abinit-gene-0.5, augustus_masked-scaffold00955-abinit-gene-0.6, augustus_masked-scaffold00956-abinit-gene-0.9, augustus_masked-scaffold00971-abinit-gene-0.10, augustus_masked-scaffold00971-abinit-gene-0.7, augustus_masked-scaffold00980-abinit-gene-0.8, augustus_masked-scaffold00985-abinit-gene-0.9, augustus_masked-scaffold01008-abinit-gene-0.0, augustus_masked-scaffold01009-abinit-gene-0.18, augustus_masked-scaffold01023-abinit-gene-0.4,
augustus_masked-scaffold01065-abinit-gene-0.12, augustus_masked-scaffold01070-abinit-gene-0.2, augustus_masked-scaffold01073-abinit-gene-0.12, augustus_masked-scaffold01118-abinit-gene-0.8, augustus_masked-scaffold01143-abinit-gene-0.3, augustus_masked-scaffold01148-abinit-gene-0.10, augustus_masked-scaffold01161-abinit-gene-0.4, augustus_masked-scaffold01213-abinit-gene-0.2, augustus_masked-scaffold01229-abinit-gene-0.4, augustus_masked-scaffold01287-abinit-gene-0.10, augustus_masked-scaffold01293-abinit-gene-0.2, augustus_masked-scaffold01299-abinit-gene-0.4, augustus_masked-scaffold01338-abinit-gene-0.13, augustus_masked-scaffold01347-abinit-gene-0.12, augustus_masked-scaffold01349-abinit-gene-0.6, augustus_masked-scaffold01355-abinit-gene-0.8, augustus_masked-scaffold01413-abinit-gene-0.10, augustus_masked-scaffold01448-abinit-gene-0.6, augustus_masked-scaffold01452-abinit-gene-0.7, augustus_masked-scaffold01462-abinit-gene-0.6, augustus_masked-scaffold01468-abinit-gene-0.7, augustus_masked-scaffold01576-abinit-gene-0.12, augustus_masked-scaffold01577-abinit-gene-0.6, augustus_masked-scaffold01594-abinit-gene-0.2, augustus_masked-scaffold01600-abinit-gene-0.4,
augustus_masked-scaffold01607-abinit-gene-0.0, augustus_masked-scaffold01622-abinit-gene-0.10, augustus_masked-scaffold01644-abinit-gene-0.3, augustus_masked-scaffold01654-abinit-gene-0.3, augustus_masked-scaffold01668-abinit-gene-0.5, augustus_masked-scaffold01678-abinit-gene-0.2, augustus_masked-scaffold01748-abinit-gene-0.5, augustus_masked-scaffold01796-abinit-gene-0.9, augustus_masked-scaffold01823-abinit-gene-0.0, augustus_masked-scaffold01833-abinit-gene-0.1, augustus_masked-scaffold01840-abinit-gene-0.12, augustus_masked-scaffold01845-abinit-gene-0.6, augustus_masked-scaffold01861-abinit-gene-0.8, augustus_masked-scaffold01903-abinit-gene-0.2, augustus_masked-scaffold01945-abinit-gene-0.11, augustus_masked-scaffold01955-abinit-gene-0.6, augustus_masked-scaffold02015-abinit-gene-0.4, augustus_masked-scaffold02044-abinit-gene-0.9, augustus_masked-scaffold02046-abinit-gene-0.5, augustus_masked-scaffold02049-abinit-gene-0.8, augustus_masked-scaffold02074-abinit-gene-0.6, augustus_masked-scaffold02092-abinit-gene-0.14, augustus_masked-scaffold02096-abinit-gene-0.5, augustus_masked-scaffold02098-abinit-gene-0.6, augustus_masked-scaffold02107-abinit-gene-0.3,
augustus_masked-scaffold02110-abinit-gene-0.0, augustus_masked-scaffold02141-abinit-gene-0.1, augustus_masked-scaffold02142-abinit-gene-0.2, augustus_masked-scaffold02143-abinit-gene-0.9, augustus_masked-scaffold02151-abinit-gene-0.6, augustus_masked-scaffold02163-abinit-gene-0.0, augustus_masked-scaffold02194-abinit-gene-0.1, augustus_masked-scaffold02198-abinit-gene-0.2, augustus_masked-scaffold02199-abinit-gene-0.13, augustus_masked-scaffold02273-abinit-gene-0.7, augustus_masked-scaffold02279-abinit-gene-0.1, augustus_masked-scaffold02300-abinit-gene-0.1, augustus_masked-scaffold02300-abinit-gene-0.7, augustus_masked-scaffold02329-abinit-gene-0.0, augustus_masked-scaffold02335-abinit-gene-0.1, augustus_masked-scaffold02353-abinit-gene-0.8, augustus_masked-scaffold02364-abinit-gene-0.0, augustus_masked-scaffold02392-abinit-gene-0.0, augustus_masked-scaffold02407-abinit-gene-0.14, augustus_masked-scaffold02412-abinit-gene-0.7, augustus_masked-scaffold02416-abinit-gene-0.10, augustus_masked-scaffold02459-abinit-gene-0.7, augustus_masked-scaffold02461-abinit-gene-0.0, augustus_masked-scaffold02485-abinit-gene-0.7, augustus_masked-scaffold02514-abinit-gene-0.3,
augustus_masked-scaffold02527-abinit-gene-0.2, augustus_masked-scaffold02569-abinit-gene-0.5, augustus_masked-scaffold02587-abinit-gene-0.1, augustus_masked-scaffold02588-abinit-gene-0.3, augustus_masked-scaffold02601-abinit-gene-0.1, augustus_masked-scaffold02619-abinit-gene-0.7, augustus_masked-scaffold02650-abinit-gene-0.6, augustus_masked-scaffold02692-abinit-gene-0.7, augustus_masked-scaffold02709-abinit-gene-0.4, augustus_masked-scaffold02712-abinit-gene-0.5, augustus_masked-scaffold02715-abinit-gene-0.3, augustus_masked-scaffold02769-abinit-gene-0.2, augustus_masked-scaffold02769-abinit-gene-0.7, augustus_masked-scaffold02806-abinit-gene-0.2, augustus_masked-scaffold02823-abinit-gene-0.3, augustus_masked-scaffold02887-abinit-gene-0.1, augustus_masked-scaffold02894-abinit-gene-0.6, augustus_masked-scaffold02907-abinit-gene-0.9, augustus_masked-scaffold02923-abinit-gene-0.10, augustus_masked-scaffold02946-abinit-gene-0.1, augustus_masked-scaffold02957-abinit-gene-0.2, augustus_masked-scaffold03087-abinit-gene-0.3, augustus_masked-scaffold03110-abinit-gene-0.2, augustus_masked-scaffold03112-abinit-gene-0.0, augustus_masked-scaffold03115-abinit-gene-0.4,
augustus_masked-scaffold03145-abinit-gene-0.4, augustus_masked-scaffold03152-abinit-gene-0.1, augustus_masked-scaffold03164-abinit-gene-0.5, augustus_masked-scaffold03173-abinit-gene-0.1, augustus_masked-scaffold03175-abinit-gene-0.1, augustus_masked-scaffold03181-abinit-gene-0.7, augustus_masked-scaffold03237-abinit-gene-0.3, augustus_masked-scaffold03258-abinit-gene-0.4, augustus_masked-scaffold03282-abinit-gene-0.2, augustus_masked-scaffold03290-abinit-gene-0.0, augustus_masked-scaffold03308-abinit-gene-0.1, augustus_masked-scaffold03346-abinit-gene-0.7, augustus_masked-scaffold03363-abinit-gene-0.1, augustus_masked-scaffold03365-abinit-gene-0.7, augustus_masked-scaffold03405-abinit-gene-0.3, augustus_masked-scaffold03427-abinit-gene-0.0, augustus_masked-scaffold03435-abinit-gene-0.2, augustus_masked-scaffold03471-abinit-gene-0.0, augustus_masked-scaffold03500-abinit-gene-0.4, augustus_masked-scaffold03517-abinit-gene-0.9, augustus_masked-scaffold03527-abinit-gene-0.2, augustus_masked-scaffold03557-abinit-gene-0.3, augustus_masked-scaffold03618-abinit-gene-0.5, augustus_masked-scaffold03644-abinit-gene-0.3, augustus_masked-scaffold03655-abinit-gene-0.3,
augustus_masked-scaffold03664-abinit-gene-0.1, augustus_masked-scaffold03713-abinit-gene-0.3, augustus_masked-scaffold03716-abinit-gene-0.10, augustus_masked-scaffold03740-abinit-gene-0.1, augustus_masked-scaffold03740-abinit-gene-0.3, augustus_masked-scaffold03750-abinit-gene-0.6, augustus_masked-scaffold03775-abinit-gene-0.2, augustus_masked-scaffold03834-abinit-gene-0.0, augustus_masked-scaffold03908-abinit-gene-0.0, augustus_masked-scaffold03939-abinit-gene-0.6, augustus_masked-scaffold03999-abinit-gene-0.1, augustus_masked-scaffold04006-abinit-gene-0.3, augustus_masked-scaffold04011-abinit-gene-0.3, augustus_masked-scaffold04061-abinit-gene-0.1, augustus_masked-scaffold04084-abinit-gene-0.5, augustus_masked-scaffold04091-abinit-gene-0.1, augustus_masked-scaffold04241-abinit-gene-0.6, augustus_masked-scaffold04242-abinit-gene-0.0, augustus_masked-scaffold04298-abinit-gene-0.3, augustus_masked-scaffold04309-abinit-gene-0.1, augustus_masked-scaffold04320-abinit-gene-0.7, augustus_masked-scaffold04327-abinit-gene-0.3, augustus_masked-scaffold04329-abinit-gene-0.2, augustus_masked-scaffold04339-abinit-gene-0.2, augustus_masked-scaffold04345-abinit-gene-0.0,
augustus_masked-scaffold04346-abinit-gene-0.9, augustus_masked-scaffold04433-abinit-gene-0.4, augustus_masked-scaffold04440-abinit-gene-0.3, augustus_masked-scaffold04475-abinit-gene-0.5, augustus_masked-scaffold04499-abinit-gene-0.2, augustus_masked-scaffold04511-abinit-gene-0.7, augustus_masked-scaffold04559-abinit-gene-0.2, augustus_masked-scaffold04656-abinit-gene-0.0, augustus_masked-scaffold04736-abinit-gene-0.0, augustus_masked-scaffold04746-abinit-gene-0.4, augustus_masked-scaffold04766-abinit-gene-0.5, augustus_masked-scaffold04783-abinit-gene-0.3, augustus_masked-scaffold04832-abinit-gene-0.2, augustus_masked-scaffold04836-abinit-gene-0.2, augustus_masked-scaffold04870-abinit-gene-0.4, augustus_masked-scaffold04907-abinit-gene-0.3, augustus_masked-scaffold04913-abinit-gene-0.1, augustus_masked-scaffold04937-abinit-gene-0.1, augustus_masked-scaffold04948-abinit-gene-0.0, augustus_masked-scaffold04962-abinit-gene-0.6, augustus_masked-scaffold04983-abinit-gene-0.5, augustus_masked-scaffold04990-abinit-gene-0.2, augustus_masked-scaffold05002-abinit-gene-0.2, augustus_masked-scaffold05003-abinit-gene-0.1, augustus_masked-scaffold05029-abinit-gene-0.4,
augustus_masked-scaffold05058-abinit-gene-0.7, augustus_masked-scaffold05080-abinit-gene-0.0, augustus_masked-scaffold05134-abinit-gene-0.4, augustus_masked-scaffold05143-abinit-gene-0.2, augustus_masked-scaffold05190-abinit-gene-0.0, augustus_masked-scaffold05278-abinit-gene-0.3, augustus_masked-scaffold05298-abinit-gene-0.4, augustus_masked-scaffold05304-abinit-gene-0.5, augustus_masked-scaffold05343-abinit-gene-0.5, augustus_masked-scaffold05348-abinit-gene-0.0, augustus_masked-scaffold05385-abinit-gene-0.4, augustus_masked-scaffold05393-abinit-gene-0.0, augustus_masked-scaffold05404-abinit-gene-0.0, augustus_masked-scaffold05406-abinit-gene-0.10, augustus_masked-scaffold05412-abinit-gene-0.5, augustus_masked-scaffold05432-abinit-gene-0.3, augustus_masked-scaffold05456-abinit-gene-0.0, augustus_masked-scaffold05569-abinit-gene-0.0, augustus_masked-scaffold05591-abinit-gene-0.5, augustus_masked-scaffold05596-abinit-gene-0.0, augustus_masked-scaffold05635-abinit-gene-0.1, augustus_masked-scaffold05722-abinit-gene-0.0, augustus_masked-scaffold05728-abinit-gene-0.5, augustus_masked-scaffold05752-abinit-gene-0.3, augustus_masked-scaffold05801-abinit-gene-0.3,
augustus_masked-scaffold05822-abinit-gene-0.0, augustus_masked-scaffold05823-abinit-gene-0.0, augustus_masked-scaffold05871-abinit-gene-0.2, augustus_masked-scaffold05894-abinit-gene-0.0, augustus_masked-scaffold05899-abinit-gene-0.3, augustus_masked-scaffold05912-abinit-gene-0.3, augustus_masked-scaffold05952-abinit-gene-0.1, augustus_masked-scaffold05973-abinit-gene-0.0, augustus_masked-scaffold05992-abinit-gene-0.4, augustus_masked-scaffold05993-abinit-gene-0.1, augustus_masked-scaffold05993-abinit-gene-0.3, augustus_masked-scaffold06032-abinit-gene-0.0, augustus_masked-scaffold06039-abinit-gene-0.6, augustus_masked-scaffold06041-abinit-gene-0.0, augustus_masked-scaffold06085-abinit-gene-0.3, augustus_masked-scaffold06132-abinit-gene-0.0, augustus_masked-scaffold06160-abinit-gene-0.1, augustus_masked-scaffold06169-abinit-gene-0.0, augustus_masked-scaffold06178-abinit-gene-0.1, augustus_masked-scaffold06186-abinit-gene-0.0, augustus_masked-scaffold06241-abinit-gene-0.2, augustus_masked-scaffold06268-abinit-gene-0.3, augustus_masked-scaffold06275-abinit-gene-0.1, augustus_masked-scaffold06278-abinit-gene-0.7, augustus_masked-scaffold06364-abinit-gene-0.0,
augustus_masked-scaffold06367-abinit-gene-0.0, augustus_masked-scaffold06371-abinit-gene-0.5, augustus_masked-scaffold06416-abinit-gene-0.3, augustus_masked-scaffold06442-abinit-gene-0.1, augustus_masked-scaffold06478-abinit-gene-0.7, augustus_masked-scaffold06487-abinit-gene-0.1, augustus_masked-scaffold06509-abinit-gene-0.3, augustus_masked-scaffold06517-abinit-gene-0.7, augustus_masked-scaffold06552-abinit-gene-0.5, augustus_masked-scaffold06564-abinit-gene-0.0, augustus_masked-scaffold06608-abinit-gene-0.1, augustus_masked-scaffold06700-abinit-gene-0.2, augustus_masked-scaffold06764-abinit-gene-0.1, augustus_masked-scaffold06766-abinit-gene-0.1, augustus_masked-scaffold06782-abinit-gene-0.0, augustus_masked-scaffold06846-abinit-gene-0.0, augustus_masked-scaffold06888-abinit-gene-0.2, augustus_masked-scaffold06933-abinit-gene-0.1, augustus_masked-scaffold06936-abinit-gene-0.2, augustus_masked-scaffold06995-abinit-gene-0.5, augustus_masked-scaffold06999-abinit-gene-0.0, augustus_masked-scaffold07060-abinit-gene-0.5, augustus_masked-scaffold07128-abinit-gene-0.2, augustus_masked-scaffold07144-abinit-gene-0.1, augustus_masked-scaffold07152-abinit-gene-0.3,
augustus_masked-scaffold07160-abinit-gene-0.0, augustus_masked-scaffold07185-abinit-gene-0.2, augustus_masked-scaffold07205-abinit-gene-0.2, augustus_masked-scaffold07254-abinit-gene-0.3, augustus_masked-scaffold07309-abinit-gene-0.0, augustus_masked-scaffold07329-abinit-gene-0.5, augustus_masked-scaffold07334-abinit-gene-0.0, augustus_masked-scaffold07356-abinit-gene-0.3, augustus_masked-scaffold07367-abinit-gene-0.0, augustus_masked-scaffold07419-abinit-gene-0.3, augustus_masked-scaffold07436-abinit-gene-0.1, augustus_masked-scaffold07503-abinit-gene-0.1, augustus_masked-scaffold07503-abinit-gene-0.3, augustus_masked-scaffold07507-abinit-gene-0.2, augustus_masked-scaffold07585-abinit-gene-0.0, augustus_masked-scaffold07642-abinit-gene-0.2, augustus_masked-scaffold07702-abinit-gene-0.4, augustus_masked-scaffold07761-abinit-gene-0.2, augustus_masked-scaffold07837-abinit-gene-0.5, augustus_masked-scaffold07864-abinit-gene-0.5, augustus_masked-scaffold07922-abinit-gene-0.3, augustus_masked-scaffold07939-abinit-gene-0.1, augustus_masked-scaffold07974-abinit-gene-0.0, augustus_masked-scaffold07988-abinit-gene-0.1, augustus_masked-scaffold08087-abinit-gene-0.0,
augustus_masked-scaffold08100-abinit-gene-0.0, augustus_masked-scaffold08120-abinit-gene-0.2, augustus_masked-scaffold08156-abinit-gene-0.4, augustus_masked-scaffold08178-abinit-gene-0.4, augustus_masked-scaffold08189-abinit-gene-0.1, augustus_masked-scaffold08314-abinit-gene-0.2, augustus_masked-scaffold08328-abinit-gene-0.0, augustus_masked-scaffold08353-abinit-gene-0.0, augustus_masked-scaffold08396-abinit-gene-0.1, augustus_masked-scaffold08507-abinit-gene-0.0, augustus_masked-scaffold08507-abinit-gene-0.2, augustus_masked-scaffold08524-abinit-gene-0.0, augustus_masked-scaffold08599-abinit-gene-0.3, augustus_masked-scaffold08655-abinit-gene-0.1, augustus_masked-scaffold08677-abinit-gene-0.4, augustus_masked-scaffold08694-abinit-gene-0.2, augustus_masked-scaffold08702-abinit-gene-0.2, augustus_masked-scaffold08772-abinit-gene-0.1, augustus_masked-scaffold08848-abinit-gene-0.1, augustus_masked-scaffold08885-abinit-gene-0.8, augustus_masked-scaffold08938-abinit-gene-0.0, augustus_masked-scaffold08962-abinit-gene-0.1, augustus_masked-scaffold08991-abinit-gene-0.2, augustus_masked-scaffold08999-abinit-gene-0.0, augustus_masked-scaffold09184-abinit-gene-0.3,
augustus_masked-scaffold09223-abinit-gene-0.2, augustus_masked-scaffold09251-abinit-gene-0.1, augustus_masked-scaffold09324-abinit-gene-0.0, augustus_masked-scaffold09341-abinit-gene-0.3, augustus_masked-scaffold09379-abinit-gene-0.4, augustus_masked-scaffold09467-abinit-gene-0.1, augustus_masked-scaffold09498-abinit-gene-0.2, augustus_masked-scaffold09596-abinit-gene-0.3, augustus_masked-scaffold09596-abinit-gene-0.4, augustus_masked-scaffold09660-abinit-gene-0.0, augustus_masked-scaffold09801-abinit-gene-0.1, augustus_masked-scaffold09819-abinit-gene-0.4, augustus_masked-scaffold09941-abinit-gene-0.0, augustus_masked-scaffold09971-abinit-gene-0.2, augustus_masked-scaffold10047-abinit-gene-0.0, augustus_masked-scaffold10057-abinit-gene-0.3, augustus_masked-scaffold10132-abinit-gene-0.0, augustus_masked-scaffold10203-abinit-gene-0.0, augustus_masked-scaffold10239-abinit-gene-0.2, augustus_masked-scaffold10247-abinit-gene-0.1, augustus_masked-scaffold10282-abinit-gene-0.0, augustus_masked-scaffold10461-abinit-gene-0.0, augustus_masked-scaffold10645-abinit-gene-0.0, augustus_masked-scaffold10809-abinit-gene-0.1, augustus_masked-scaffold10964-abinit-gene-0.2,
augustus_masked-scaffold10982-abinit-gene-0.0, augustus_masked-scaffold11108-abinit-gene-0.5, augustus_masked-scaffold11175-abinit-gene-0.2, augustus_masked-scaffold11204-abinit-gene-0.0, augustus_masked-scaffold11251-abinit-gene-0.1, augustus_masked-scaffold11262-abinit-gene-0.3, augustus_masked-scaffold11292-abinit-gene-0.1, augustus_masked-scaffold11319-abinit-gene-0.0, augustus_masked-scaffold11352-abinit-gene-0.1, augustus_masked-scaffold11509-abinit-gene-0.1, augustus_masked-scaffold11550-abinit-gene-0.1, augustus_masked-scaffold11610-abinit-gene-0.1, augustus_masked-scaffold11702-abinit-gene-0.2, augustus_masked-scaffold11778-abinit-gene-0.1, augustus_masked-scaffold11802-abinit-gene-0.1, augustus_masked-scaffold11891-abinit-gene-0.0, augustus_masked-scaffold11930-abinit-gene-0.1, augustus_masked-scaffold11940-abinit-gene-0.3, augustus_masked-scaffold11975-abinit-gene-0.0, augustus_masked-scaffold11996-abinit-gene-0.1, augustus_masked-scaffold12198-abinit-gene-0.0, augustus_masked-scaffold12247-abinit-gene-0.0, augustus_masked-scaffold12592-abinit-gene-0.0, augustus_masked-scaffold12722-abinit-gene-0.2, augustus_masked-scaffold12803-abinit-gene-0.0,
augustus_masked-scaffold12957-abinit-gene-0.0, augustus_masked-scaffold13160-abinit-gene-0.0, augustus_masked-scaffold13254-abinit-gene-0.0, augustus_masked-scaffold13287-abinit-gene-0.1, augustus_masked-scaffold13305-abinit-gene-0.2, augustus_masked-scaffold13422-abinit-gene-0.0, augustus_masked-scaffold13654-abinit-gene-0.0, augustus_masked-scaffold13889-abinit-gene-0.2, augustus_masked-scaffold13917-abinit-gene-0.0, augustus_masked-scaffold13922-abinit-gene-0.0, augustus_masked-scaffold13929-abinit-gene-0.0, augustus_masked-scaffold13973-abinit-gene-0.0, augustus_masked-scaffold14169-abinit-gene-0.1, augustus_masked-scaffold14185-abinit-gene-0.0, augustus_masked-scaffold14222-abinit-gene-0.0, augustus_masked-scaffold14610-abinit-gene-0.0, augustus_masked-scaffold14621-abinit-gene-0.2, augustus_masked-scaffold14649-abinit-gene-0.0, augustus_masked-scaffold14703-abinit-gene-0.2, augustus_masked-scaffold14712-abinit-gene-0.0, augustus_masked-scaffold14910-abinit-gene-0.1, augustus_masked-scaffold14986-abinit-gene-0.0, augustus_masked-scaffold15027-abinit-gene-0.0, augustus_masked-scaffold15102-abinit-gene-0.0, augustus_masked-scaffold15656-abinit-gene-0.0

Regulon: augustus_masked-scaffold00039-abinit-gene-2.3 targets
